MapMan bin: Protein modification > phosphorylation > protein serine/threonine phosphatase superfamily > PPM/PP2C Mn/Mg-dependent phosphatase families > clade B phosphatase
Species: Magnolia biondii
Database: MapMan bin assignment (PLAZA 5.0)
Identifier: 18.4.25.2.2
Parent bin: Protein modification > phosphorylation > protein serine/threonine phosphatase superfamily > PPM/PP2C Mn/Mg-dependent phosphatase families

Genes assigned to this bin (6):
- MBI15_g07346_MAGBIO
- MBI03_g05512_MAGBIO
- MBI06_g14324_MAGBIO
- MBI03_g29105_MAGBIO
- MBI15_g46231_MAGBIO
- MBI15_g02581_MAGBIO
